Alternate Carbon Metabolism in Neisseria wadsworthii 9715
Subsystem of EMBL GEMs Neisseria wadsworthii 9715, a genome-scale metabolic model of Neisseria wadsworthii 9715. It holds 36 reactions and 26 genes.
The model file names no subsystems; reactions are grouped by the subsystem or pathway that their identifiers have in BiGG, VMH, KEGG or MetaCyc, so a group may be only a fragment of its pathway.

1. S-Propane-1,2-diol facilitated transport
   (S)-Propane-1,2-diol [extracellular space] <-> (S)-Propane-1,2-diol [cytosol]

2. Lacaldehyde reductase (S-propane-1,2-diol forming), EC 1.1.1.77
   H+ + L-Lactaldehyde + Nicotinamide adenine dinucleotide - reduced <-> (S)-Propane-1,2-diol + Nicotinamide adenine dinucleotide  (cytosol)
   Genes: WP_009117668.1

3. 2hh24dd hydratase
   H2O + 2-Hydroxyhepta-2-4-dienedioate -> 2,4-Dihydroxyhept-2-enedioate  (cytosol)
   Genes: WP_009115686.1

4. 2,4-dihydroxyhept-2-ene-1,7-dioic acid aldolase, EC 4.1.2.52
   2,4-Dihydroxyhept-2-enedioate -> Pyruvate + Succinic semialdehyde  (cytosol)

5. Methylisocitrate lyase, EC 4.1.3.30
   Methylisocitrate <-> Pyruvate + Succinate  (cytosol)
   Genes: WP_009115389.1

6. Propanoyl-CoA: succinate CoA-transferase, EC 2.8.3.1
   Propanoyl-CoA + Succinate -> Propionate (n-C3:0) + Succinyl-CoA  (cytosol)
   Genes: WP_009116572.1

7. Acetate-CoA ligase (ADP-forming), EC 6.2.1.13
   ATP + Coenzyme A + Propionate (n-C3:0) -> ADP + Phosphate + Propanoyl-CoA  (cytosol)

8. 2-methylcitrate synthase, EC 2.3.3.5
   H2O + Oxaloacetate + Propanoyl-CoA -> 2-Methylcitrate + Coenzyme A + H+  (cytosol)
   Genes: WP_009115388.1

9. 2-methylcitrate dehydratase, EC 4.2.1.79
   2-Methylcitrate -> Cis-2-Methylaconitate + H2O  (cytosol)

10. 2-methylisocitrate dehydratase, EC 4.2.1.99
   Cis-2-Methylaconitate + H2O <-> Methylisocitrate  (cytosol)
   Genes: WP_009115386.1 or WP_040667064.1

11. Phosphate acetyltransferase, EC 2.3.1.8
   Phosphate + Propanoyl-CoA -> Coenzyme A + Propanoyl phosphate  (cytosol)
   Genes: WP_009116493.1

12. Propionate kinase, EC 2.7.2.15
   ADP + Propanoyl phosphate <-> ATP + Propionate (n-C3:0)  (cytosol)
   Genes: WP_009116933.1 or WP_009117106.1

13. Arabinose-5-phosphate isomerase, EC 5.3.1.13
   D-Ribulose 5-phosphate <-> D-Arabinose 5-phosphate  (cytosol)
   Genes: WP_009117438.1

14. N-acetylmuramate 6-phosphate hydrolase, EC 4.2.1.126
   N-acetylmuramate 6-phosphate + H2O -> N-Acetyl-D-glucosamine 6-phosphate + D-Lactate  (cytosol)

15. Alcohol dehydrogenase (methanol), EC 1.1.1.244
   Methanol + Nicotinamide adenine dinucleotide <-> Formaldehyde + H+ + Nicotinamide adenine dinucleotide - reduced  (cytosol)
   Genes: WP_009115918.1

16. Alcohol dehydrogenase (glycerol), EC 1.1.1.72
   D-Glyceraldehyde + H+ + Nicotinamide adenine dinucleotide - reduced <-> Glycerol + Nicotinamide adenine dinucleotide  (cytosol)
   Genes: WP_009117387.1

17. Alcohol dehydrogenase (butanol), EC 1.1.1, 1.1.1.-
   Nicotinamide adenine dinucleotide + Butanol <-> Butanal + H+ + Nicotinamide adenine dinucleotide - reduced  (cytosol)
   Genes: WP_009117387.1

18. Allantoate amidohydrolase, EC 3.5.3.9
   Allantoate + 2 H+ + 2 H2O -> CO2 + 2 Ammonium + (-)-Ureidoglycolate  (cytosol)

19. L-fucose isomerase, EC 5.3.1.3
   D Arabinose <-> D-Ribulose  (cytosol)
   Genes: WP_009115395.1

20. 3,5-cyclic-nucleotide phosphodiesterase
   H2O + Cyclic diguanosine monophosphate -> H+ + 5-Phosphoguanylyl(3->5)guanosine  (cytosol)
   Genes: WP_009117535.1

21. Deoxyribokinase, EC 2.7.1.15
   ATP + Deoxyribose -> 2-Deoxy-D-ribose 5-phosphate + ADP + H+  (cytosol)
   Genes: WP_009116857.1

22. Deoxyribose-phosphate aldolase, EC 4.1.2.4
   2-Deoxy-D-ribose 5-phosphate -> Acetaldehyde + Glyceraldehyde 3-phosphate  (cytosol)

23. Aldehyde dehydrogenase (acetaldehyde, NAD), EC 1.2.1.5
   Acetaldehyde + H2O + Nicotinamide adenine dinucleotide -> Acetate + 2 H+ + Nicotinamide adenine dinucleotide - reduced  (cytosol)
   Genes: WP_009115784.1

24. Glycerol-3-phosphate dehydrogenase (NADP), EC 1.1.1.94
   Glycerol 3-phosphate + Nicotinamide adenine dinucleotide phosphate <-> Dihydroxyacetone phosphate + H+ + Nicotinamide adenine dinucleotide phosphate - reduced  (cytosol)
   Genes: WP_009117442.1

25. Galactokinase, EC 2.7.1.6
   ATP + D-Galactose <-> ADP + Alpha-D-Galactose 1-phosphate + H+  (cytosol)

26. UDPglucose--hexose-1-phosphate uridylyltransferase, EC 2.7.7.12
   Alpha-D-Galactose 1-phosphate + UDPglucose <-> D-Glucose 1-phosphate + UDPgalactose  (cytosol)

27. UDPglucose 4-epimerase, EC 5.1.3.2
   UDPglucose <-> UDPgalactose  (cytosol)
   Genes: WP_009115273.1

28. Hexokinase (D-fructose:ATP), EC 2.7.1.4
   ATP + D-Fructose -> ADP + D-Fructose 6-phosphate + H+  (cytosol)

29. Hydroxypyruvate reductase (NADH), EC 1.1.1.81
   H+ + Hydroxypyruvate + Nicotinamide adenine dinucleotide - reduced -> (R)-Glycerate + Nicotinamide adenine dinucleotide  (cytosol)
   Genes: WP_009115712.1

30. Lactaldehyde dehydrogenase, EC 1.2.1.22
   H2O + L-Lactaldehyde + Nicotinamide adenine dinucleotide -> 2 H+ + L-Lactate + Nicotinamide adenine dinucleotide - reduced  (cytosol)
   Genes: WP_009115784.1 or WP_009117668.1

31. 2-oxopent-4-enoate hydratase, EC 4.2.1.80
   H2O + 2-Oxopent-4-enoate -> 4-Hydroxy-2-oxopentanoate  (cytosol)
   Genes: WP_009115681.1 or WP_009115686.1

32. 4-hydroxy-2-oxopentanoate aldolase, EC 4.1.3.39
   4-Hydroxy-2-oxopentanoate -> Acetaldehyde + Pyruvate  (cytosol)
   Genes: WP_009115687.1

33. Phosphoglycolate phosphatase, EC 3.1.3.18
   2-Phosphoglycolate + H2O -> Glycolate + Phosphate  (cytosol)
   Genes: WP_009117460.1 or WP_009117495.1

34. Phosphomannomutase, EC 5.4.2.8
   D-Mannose 1-phosphate <-> D-Mannose 6-phosphate  (cytosol)
   Genes: WP_009115429.1 or WP_009117259.1

35. Propanal:ferredoxin oxidoreductase
   H2O + Propanal + Ferredoxin (oxidized form 4:2) -> 3 H+ + Propionate (n-C3:0) + Ferredoxin (reduced form 4:2)  (cytosol)

36. Ribokinase, EC 2.7.1.15
   ATP + D-Ribose -> ADP + H+ + Alpha-D-Ribose 5-phosphate  (cytosol)
   Genes: WP_009116857.1

Genes: WP_009115686.1, WP_009117438.1, WP_009115918.1, WP_009117387.1, WP_009115784.1, WP_009115395.1, WP_009117535.1, WP_009116857.1, WP_009117442.1, WP_009115687.1, WP_009115712.1, WP_009117668.1, WP_009115389.1, WP_009115388.1, WP_009115386.1, WP_040667064.1, WP_009115681.1, WP_009117460.1, WP_009117495.1, WP_009115429.1, WP_009117259.1, WP_009116933.1, WP_009117106.1, WP_009116572.1, WP_009116493.1, WP_009115273.1